Organism: Paenalicyclobacillus macrosporangiidus. Proteins placed by automatic annotation (unreviewed entries).

Sub-pathway: UDP-alpha-D-glucuronate from UDP-alpha-D-glucose
Step 1 of 1: UDP-glucose 6-dehydrogenase (EC 1.1.1.22). Genes: SAMN05421543_1024 (A0A1I7G5D3)
  UDP-alpha-D-glucose + 2 NAD(+) + H2O = UDP-alpha-D-glucuronate + 2 NADH + 3 H(+) [RHEA:23596]

Pathway: UDP-alpha-D-glucuronate biosynthesis (nucleotide-sugar biosynthesis) in Paenalicyclobacillus macrosporangiidus.
